Organism: Microbotryum intermedium. Proteins placed by automatic annotation (unreviewed entries).

Other members. Genes: BQ2448_4951 (A0A238FG96)

Pathway: 7,8-dihydroneopterin triphosphate biosynthesis (cofactor biosynthesis) in Microbotryum intermedium.
